Organism: Pantoea cypripedii. Proteins placed by automatic annotation (unreviewed entries).

Sub-pathway: D-glyceraldehyde 3-phosphate and pyruvate from 2-dehydro-3-deoxy-D-gluconate
Step 2 of 2: 2-dehydro-3-deoxy-phosphogluconate aldolase (EC 4.1.2.14); 2-dehydro-3-deoxy-phosphogluconate/2-dehydro-3-deoxy-6-phosphogalactonate aldolase (EC 4.1.2.55). Genes: HA50_11125 (A0A1X1EV60)
  2-dehydro-3-deoxy-6-phospho-D-gluconate = D-glyceraldehyde 3-phosphate + pyruvate [RHEA:17089]

Pathway: 2-dehydro-3-deoxy-D-gluconate degradation (carbohydrate acid metabolism) in Pantoea cypripedii.
